L-glutamate biosynthesis via GLT pathway in Cryptococcus gattii WM276

Class: Amino-acid biosynthesis. Proteins placed by automatic annotation (unreviewed entries).

Sub-pathway: L-glutamate from 2-oxoglutarate and L-glutamine (NAD(+) route)
Step 1 of 1: glutamate synthase (NADH) (EC 1.4.1.14). Genes: CGB_I4060C (E6RCF1)
  2 L-glutamate + NAD(+) = L-glutamine + 2-oxoglutarate + NADH + H(+) [RHEA:13753]
